Pyridoxal 5'-phosphate salvage in Leptotrombidium deliense

Class: Cofactor metabolism. Proteins placed by automatic annotation (unreviewed entries).

Sub-pathway: pyridoxal 5'-phosphate from pyridoxal
Step 1 of 1: pyridoxal kinase (EC 2.7.1.35). Genes: B4U80_11372 (A0A443SC54)
  pyridoxal + ATP = pyridoxal 5'-phosphate + ADP + H(+) [RHEA:10224]
  pyridoxamine + ATP = pyridoxamine 5'-phosphate + ADP + H(+) [RHEA:25104]
  pyridoxine + ATP = pyridoxine 5'-phosphate + ADP + H(+) [RHEA:25108]

Not placed at a step:
Other members. Genes: B4U80_07862 (A0A443S2H3)
